Pathway: Bacterial secretion system - Anaerostipes hadrus
KEGG pathway bprl03070
Organism: Anaerostipes hadrus (Prokaryotes > Bacteria > Clostridia > Anaerostipes)
Derived from the reference map by orthology, which does not show that the pathway is active here.
Class: Environmental Information Processing > Membrane transport

Genes:
CL2_26870: protein translocase subunit secF/protein translocase subunit secD [K12257]
CL2_21550: preprotein translocase, SecE subunit, bacterial [K03073]
CL2_06270: protein translocase subunit secY/sec61 alpha [K03076]
CL2_26820: protein translocase subunit yajC [K03210]
CL2_00910: membrane protein insertase, YidC/Oxa1 family, C-terminal domain [K03217]
CL2_06860: protein translocase subunit secA [K03070; EC 7.4.2.8]
CL2_07880: signal recognition particle-docking protein FtsY [K03110]
CL2_00560: signal recognition particle protein [K03106; EC 3.6.5.4]
